LOC107774346 targets
Nicotiana tabacum, PlantRegMap

Genes with the motif in their promoter (459):
LOC107759190, LOC107759622, LOC107759626, LOC107759766, LOC107759989, LOC107760079, LOC107760320, LOC107760368, LOC107760393, LOC107760917, LOC107760976, LOC107761338, LOC107761475, LOC107761835, LOC107761924, LOC107761969, LOC107762109, LOC107762121, LOC107762125, LOC107762154, LOC107762165, LOC107762169, LOC107762171, LOC107762332, LOC107762449,
LOC107762610, LOC107762724, LOC107762812, LOC107762859, LOC107762878, LOC107762950, LOC107763100, LOC107763155, LOC107763432, LOC107763696, LOC107763753, LOC107763962, LOC107764043, LOC107764142, LOC107764158, LOC107764379, LOC107764382, LOC107764471, LOC107764720, LOC107764796, LOC107765020, LOC107765024, LOC107765120, LOC107765122, LOC107765192,
LOC107765671, LOC107765732, LOC107765943, LOC107766047, LOC107766648, LOC107766686, LOC107766690, LOC107767392, LOC107767518, LOC107767625, LOC107767686, LOC107768157, LOC107768314, LOC107768318, LOC107768412, LOC107768429, LOC107768522, LOC107768657, LOC107768674, LOC107768675, LOC107768961, LOC107769044, LOC107769068, LOC107769358, LOC107769701,
LOC107769891, LOC107770045, LOC107770158, LOC107770314, LOC107770463, LOC107770476, LOC107770498, LOC107770854, LOC107771010, LOC107771121, LOC107771293, LOC107771387, LOC107772083, LOC107772376, LOC107772818, LOC107772825, LOC107773163, LOC107773265, LOC107773331, LOC107773343, LOC107773364, LOC107773454, LOC107773482, LOC107773651, LOC107773802,
LOC107773847, LOC107774742, LOC107775400, LOC107775404, LOC107775412, LOC107775523, LOC107775811, LOC107775991, LOC107775995, LOC107776122, LOC107776307, LOC107776346, LOC107776380, LOC107776618, LOC107776730, LOC107776922, LOC107777071, LOC107777079, LOC107777605, LOC107777694, LOC107777761, LOC107777783, LOC107777838, LOC107778265, LOC107778348,
LOC107778476, LOC107778794, LOC107778905, LOC107778979, LOC107778988, LOC107779087, LOC107779222, LOC107779478, LOC107779551, LOC107779937, LOC107779981, LOC107780158, LOC107780181, LOC107780217, LOC107780233, LOC107780601, LOC107780773, LOC107781247, LOC107781275, LOC107781373, LOC107781562, LOC107781577, LOC107781827, LOC107781890, LOC107782068,
LOC107782091, LOC107782201, LOC107782247, LOC107782269, LOC107782451, LOC107782480, LOC107782575, LOC107782914, LOC107782948, LOC107783107, LOC107783124, LOC107783133, LOC107783401, LOC107783535, LOC107783615, LOC107783695, LOC107783846, LOC107783880, LOC107784048, LOC107784141, LOC107784289, LOC107784401, LOC107784404, LOC107784524, LOC107784701,
LOC107784803, LOC107784877, LOC107784890, LOC107785198, LOC107785214, LOC107785439, LOC107785778, LOC107785928, LOC107786069, LOC107786345, LOC107786665, LOC107786744, LOC107786762, LOC107786774, LOC107787331, LOC107787384, LOC107787839, LOC107788031, LOC107788483, LOC107788619, LOC107788868, LOC107788947, LOC107789147, LOC107789240, LOC107789593,
LOC107789812, LOC107789839, LOC107789936, LOC107790006, LOC107790381, LOC107790477, LOC107790612, LOC107790803, LOC107790914, LOC107790973, LOC107791139, LOC107791242, LOC107791362, LOC107791427, LOC107791496, LOC107791743, LOC107791823, LOC107792001, LOC107792003, LOC107792350, LOC107792575, LOC107792668, LOC107792676, LOC107792765, LOC107793018,
LOC107793139, LOC107793198, LOC107793360, LOC107793394, LOC107793436, LOC107793480, LOC107793851, LOC107794018, LOC107794044, LOC107794769, LOC107794773, LOC107794898, LOC107795041, LOC107795065, LOC107795657, LOC107795732, LOC107796106, LOC107796298, LOC107796722, LOC107796821, LOC107797079, LOC107797243, LOC107797245, LOC107797435, LOC107797510,
LOC107797591, LOC107797941, LOC107798077, LOC107798138, LOC107798230, LOC107798281, LOC107798519, LOC107799007, LOC107799208, LOC107799277, LOC107799424, LOC107799665, LOC107799932, LOC107799943, LOC107800021, LOC107800034, LOC107800142, LOC107800696, LOC107800708, LOC107800801, LOC107800845, LOC107800895, LOC107801111, LOC107801399, LOC107801412,
LOC107801425, LOC107801466, LOC107801835, LOC107801936, LOC107802369, LOC107802420, LOC107802759, LOC107802796, LOC107803124, LOC107803652, LOC107803813, LOC107803845, LOC107804042, LOC107804116, LOC107804193, LOC107804221, LOC107804811, LOC107804861, LOC107805198, LOC107805382, LOC107805510, LOC107805517, LOC107805637, LOC107806361, LOC107806687,
LOC107806808, LOC107807326, LOC107807616, LOC107807941, LOC107807949, LOC107808004, LOC107808034, LOC107808152, LOC107808201, LOC107808473, LOC107808658, LOC107808791, LOC107808797, LOC107808846, LOC107808972, LOC107809064, LOC107809108, LOC107809156, LOC107809359, LOC107809381, LOC107809752, LOC107809753, LOC107809969, LOC107810460, LOC107810463,
LOC107810576, LOC107810710, LOC107811007, LOC107811318, LOC107812190, LOC107812222, LOC107812420, LOC107812454, LOC107812485, LOC107812493, LOC107812542, LOC107812597, LOC107812614, LOC107812769, LOC107812806, LOC107812819, LOC107813009, LOC107813136, LOC107813698, LOC107814054, LOC107814121, LOC107814622, LOC107814906, LOC107814999, LOC107815107,
LOC107815439, LOC107815445, LOC107815506, LOC107815725, LOC107815757, LOC107815798, LOC107815868, LOC107816075, LOC107816100, LOC107816172, LOC107816514, LOC107816651, LOC107816652, LOC107817026, LOC107817057, LOC107817089, LOC107817242, LOC107817527, LOC107817552, LOC107817867, LOC107818309, LOC107818356, LOC107818449, LOC107819119, LOC107819634,
LOC107819830, LOC107819847, LOC107819887, LOC107820170, LOC107820490, LOC107820659, LOC107821008, LOC107821175, LOC107821287, LOC107821464, LOC107821695, LOC107821736, LOC107821890, LOC107821916, LOC107822257, LOC107822264, LOC107822500, LOC107822574, LOC107823053, LOC107823102, LOC107823427, LOC107823511, LOC107823545, LOC107823726, LOC107823735,
LOC107823781, LOC107824200, LOC107824260, LOC107824436, LOC107824544, LOC107825067, LOC107825342, LOC107825375, LOC107825773, LOC107825782, LOC107826145, LOC107826189, LOC107826894, LOC107827165, LOC107827589, LOC107827738, LOC107827774, LOC107827875, LOC107828205, LOC107828282, LOC107828534, LOC107828591, LOC107828674, LOC107828679, LOC107828930,
LOC107829011, LOC107829127, LOC107829346, LOC107829373, LOC107829382, LOC107829384, LOC107829487, LOC107829497, LOC107829810, LOC107830028, LOC107830154, LOC107830230, LOC107830487, LOC107830930, LOC107830965, LOC107831086, LOC107831403, LOC107831624, LOC107831706, LOC107831807, LOC107832377, LOC107832427, LOC107832430, LOC107832748, nad1,
orf101a, TRNAC-GCA, TRNAE-CUC, TRNAE-UUC, TRNAK-CUU, TRNAQ-CUG, TRNAR-CCU, TRNAY-GUA, trnS(uga)
